Multi-process regulation > circadian clock system > evening oscillator protein (TOC1)
Daucus carota, MapMan bin assignment (PLAZA 5.0)

Identifier: 27.1.3
Parent bin: Multi-process regulation > circadian clock system

Genes assigned to this bin (1):
- DCAR_016576
